# Mucin type O-glycan biosynthesis - Lytechinus pictus (painted urchin)
KEGG pathway lpic00512
Organism: Lytechinus pictus (painted urchin) (Eukaryotes > Animals > other Deuterostomes > Echinoderms)
Derived from the reference map by orthology, which does not show that the pathway is active here.
Class: Metabolism > Glycan biosynthesis and metabolism

[O-glycan biosynthesis, mucin type core (module M00056, partly present)]
(1) [Protein]-L-serine + UDP-N-acetyl-D-galactosamine => Tn antigen. UDP-N-acetyl-D-galactosamine + [Protein]-L-serine <=> UDP + Tn antigen (R05907, EC 2.4.1.41). Catalysed by polypeptide N-acetylgalactosaminyltransferase: 129264201, 129264469, 129264681, 129264685, 129274230, 129274541, 129274612, 129275110, 129275134, 129275135, 129275137, 129275210, 129275212, 129275266.
(2) Tn antigen => Thomsen-Friedenreich antigen. UDP-D-galactose + Tn antigen <=> UDP + Thomsen-Friedenreich antigen (R05908, EC 2.4.1.122). Catalysed by glycoprotein-N-acetylgalactosamine 3-beta-galactosyltransferase: 129274026, 129274211, 129274983, 129275032.
(3) Thomsen-Friedenreich antigen => (Gal)1 (GalNAc)1 (GlcNAc)1 (Ser/Thr)1. UDP-N-acetyl-D-glucosamine + Thomsen-Friedenreich antigen <=> UDP + G00025 (R05912, EC 2.4.1.102). Catalysed by beta-1,3-galactosyl-O-glycosyl-glycoprotein beta-1,6-N-acetylglucosaminyltransferase: 129282372, 129282432; N-acetylglucosaminyltransferase 3, mucin type: 129274903; beta-1,6-N-acetylglucosaminyltransferase 4: 129276067.
(4) From the product of step 1: Tn antigen => (GalNAc)1 (GlcNAc)1 (Ser/Thr)1. Reaction R05909. No gene is listed for this step.
(5) (GalNAc)1 (GlcNAc)1 (Ser/Thr)1 => (GalNAc)1 (GlcNAc)2 (Ser/Thr)1. UDP-N-acetyl-D-glucosamine + G00028 <=> UDP + G00029 (R05915, EC 2.4.1.148). Catalysed by N-acetylglucosaminyltransferase 3, mucin type: 129274903.
(6) From the product of step 1: Tn antigen => (GalNAc)1 (GlcNAc)1 (Ser/Thr)1. UDP-N-acetyl-D-glucosamine + Tn antigen <=> UDP + G00031 (R05910, EC 2.4.1.102). Catalysed by beta-1,3-galactosyl-O-glycosyl-glycoprotein beta-1,6-N-acetylglucosaminyltransferase: 129282372, 129282432.

[Further reactions]
* Thomsen-Friedenreich antigen => Sialyl T antigen. CMP-N-acetylneuraminate + Thomsen-Friedenreich antigen <=> CMP + Sialyl T antigen (R05913, EC 2.4.3.4). Catalysed by beta-galactoside alpha-2,3-sialyltransferase (sialyltransferase 4A): 129278179; beta-galactoside alpha-2,3-sialyltransferase (sialyltransferase 4B): 129278200.
* Sialyl T antigen => (Gal)1 (GalNAc)1 (Neu5Ac)2 (Ser/Thr)1. CMP-N-acetylneuraminate + Sialyl T antigen <=> CMP + G00027 (R05914, EC 2.4.3.3, 2.4.3.7). Catalysed by N-acetylgalactosaminide alpha-2,6-sialyltransferase (sialyltransferase 7D): 129260753, 129260754, 129267586, 129269747, 129278251; alpha-N-acetylgalactosaminide alpha-2,6-sialyltransferase (sialyltransferase 7B): 129257325, 129262579, 129275226.
* Thomsen-Friedenreich antigen => (Gal)1 (GalNAc)1 (Neu5Ac)1 (Ser/Thr)1. CMP-N-acetylneuraminate + Thomsen-Friedenreich antigen <=> CMP + G10794 (R12704, EC 2.4.3.3). Catalysed by alpha-N-acetylgalactosaminide alpha-2,6-sialyltransferase (sialyltransferase 7B): 129257325, 129262579, 129275226.
* (GalNAc)1 (GlcNAc)1 (Ser/Thr)1 => (Gal)1 (GalNAc)1 (GlcNAc)1 (Ser/Thr)1. UDP-D-galactose + G00031 <=> UDP + G00032 (R07628, EC 2.4.1.-). Catalysed by beta-1,4-galactosyltransferase 5: 129268268, 129272964, 129275084.
